Glycerophospholipid metabolism in Clostridium kluyveri DSM 555

Class: Membrane lipid metabolism. Proteins placed by automatic annotation (unreviewed entries).

Member: glycerol-3-phosphate dehydrogenase [NAD(P)(+)] (EC 1.1.1.94); glycerol-3-phosphate dehydrogenase (NAD(+)) (EC 1.1.1.8). Genes: gpsA (CKL_1357, A5N7W8)
  sn-glycerol 3-phosphate + NAD(+) = dihydroxyacetone phosphate + NADH + H(+) [RHEA:11092]
  sn-glycerol 3-phosphate + NADP(+) = dihydroxyacetone phosphate + NADPH + H(+) [RHEA:11096]
